Organism: Solanum lycopersicum
Source: MapMan bin assignment (MapMan store resource 539)

Genes assigned to this bin (1):
- LOC101262151 (E3 ubiquitin-protein ligase PRT1)

MapMan bin: Protein homeostasis > ubiquitin-proteasome system > N-degron pathways > Arg/N-degron pathway > Arg/N-recognin activities > type-II-residues E3 ubiquitin ligase (PRT1)
Identifier: 19.2.1.2.2.2
Parent bin: Protein homeostasis > ubiquitin-proteasome system > N-degron pathways > Arg/N-degron pathway > Arg/N-recognin activities
